# Glyoxylate and dicarboxylate metabolism - Alcanivorax borkumensis
KEGG pathway abo00630
Organism: Alcanivorax borkumensis (Prokaryotes > Bacteria > other Gammaproteobacteria > Alcanivorax)
Genes are placed on KEGG's reference pathway by orthology. The organism may not use every step.
Class: Metabolism > Carbohydrate metabolism

Glyoxylate cycle (module M00012, complete in this genome):
1) Acetyl-CoA + Oxaloacetate <=> Citrate. Citrate + CoA <=> Acetyl-CoA + H2O + Oxaloacetate (R00351, EC 2.3.3.1, 2.3.3.5). Catalysed by citrate synthase: gltA (ABO_1501); 2-methylcitrate synthase: prpC (ABO_1432).
2) Citrate <=> cis-Aconitate. Citrate <=> cis-Aconitate + H2O (R01325, EC 4.2.1.3). Catalysed by aconitate hydratase 2 / 2-methylisocitrate dehydratase: acnB (ABO_1201); aconitate hydratase A / 2-methylisocitrate dehydratase: acnA (ABO_0694).
3) cis-Aconitate <=> Isocitrate. Isocitrate <=> cis-Aconitate + H2O (R01900, EC 4.2.1.3). Catalysed by aconitate hydratase 2 / 2-methylisocitrate dehydratase: acnB; aconitate hydratase A / 2-methylisocitrate dehydratase: acnA.
4) Isocitrate => Glyoxylate. Isocitrate <=> Succinate + Glyoxylate (R00479, EC 4.1.3.1). Catalysed by isocitrate/methylisocitrate lyase: aceA (ABO_2741).
5) Acetyl-CoA + Glyoxylate <=> (S)-Malate. (S)-Malate + CoA <=> Acetyl-CoA + H2O + Glyoxylate (R00472, EC 2.3.3.9). Catalysed by malate synthase: glcB (ABO_1267).
6) (S)-Malate <=> Oxaloacetate. (S)-Malate + NAD+ <=> Oxaloacetate + NADH + H+ (R00342, EC 1.1.1.37). Catalysed by malate dehydrogenase: mdh (ABO_1248).

Further reactions:
* Acetyl-CoA => Acetoacetyl-CoA. 2 Acetyl-CoA <=> CoA + Acetoacetyl-CoA (R00238, EC 2.3.1.9). Catalysed by acetyl-CoA C-acetyltransferase: fadAx (ABO_0648), fadA (ABO_1567), ABO_1712.
* 2-Phosphoglycolate => Glycolate. 2-Phosphoglycolate + H2O <=> Glycolate + Orthophosphate (R01334, EC 3.1.3.18). Catalysed by phosphoglycolate phosphatase: dhlA (ABO_0119), ABO_1062.
* Hydrogen peroxide => Oxygen. 2 Hydrogen peroxide <=> Oxygen + 2 H2O (R00009, EC 1.11.1.6). Catalysed by catalase: katA (ABO_1845).
* Glycine => L-Serine. 5,10-Methylenetetrahydrofolate + Glycine + H2O <=> Tetrahydrofolate + L-Serine (R00945, EC 2.1.2.1). Catalysed by glycine hydroxymethyltransferase: glyA (ABO_2176).
* Hydroxypyruvate => D-Glycerate. D-Glycerate + NAD+ <=> Hydroxypyruvate + NADH + H+ (R01388, EC 1.1.1.29). Catalysed by glycerate dehydrogenase: hprA (ABO_2391).
* Glycine => Ammonia. Glycine + Tetrahydrofolate + NAD+ <=> 5,10-Methylenetetrahydrofolate + Ammonia + CO2 + NADH + H+ (R01221, EC 1.4.1.27). Catalysed by glycine cleavage system P protein (glycine dehydrogenase) subunit 1: gcvP-2 (ABO_2592); glycine cleavage system P protein (glycine dehydrogenase) subunit 2: gcvP-1 (ABO_2591); dihydrolipoyl dehydrogenase: lpdG (ABO_1494); glycine cleavage system T protein (aminomethyltransferase): gcvT (ABO_2594); glycine cleavage system H protein: gcvH (ABO_2593).
* Glycolate <=> Glyoxylate. Glycolate + NAD+ <=> Glyoxylate + NADH + H+ (R00717, EC 1.1.1.29). Catalysed by glycerate dehydrogenase: hprA.
* L-Glutamate => L-Glutamine. ATP + L-Glutamate + Ammonia <=> ADP + Orthophosphate + L-Glutamine (R00253, EC 6.3.1.2). Catalysed by glutamine synthetase: glnA (ABO_2262).
* Hydroxypyruvate <=> 2-Hydroxy-3-oxopropanoate (R01394, EC 5.3.1.22). Catalysed by hydroxypyruvate isomerase: hyi (ABO_1233).
* D-Glycerate <=> 2-Hydroxy-3-oxopropanoate. D-Glycerate + NAD+ <=> 2-Hydroxy-3-oxopropanoate + NADH + H+ (R01745, EC 1.1.1.60). Catalysed by 2-hydroxy-3-oxopropionate reductase: yhaE (ABO_1232).
* D-Glycerate <=> 2-Hydroxy-3-oxopropanoate. D-Glycerate + NADP+ <=> 2-Hydroxy-3-oxopropanoate + NADPH + H+ (R01747, EC 1.1.1.60). Catalysed by 2-hydroxy-3-oxopropionate reductase: yhaE.
* Acetate => Acetyl-CoA. ATP + Acetate + CoA <=> AMP + Diphosphate + Acetyl-CoA (R00235, EC 6.2.1.1). Catalysed by acetyl-CoA synthetase: acsA (ABO_0334).
* N-Formylderivatives => Formate. Formamide + H2O <=> Formate + Ammonia (R00524, EC 3.5.1.49). Catalysed by formamidase: fmdA (ABO_1978).
* N-Formylderivatives => Formate. 10-Formyltetrahydrofolate + H2O <=> Formate + Tetrahydrofolate (R00944, EC 3.5.1.10). Catalysed by formyltetrahydrofolate deformylase: purU (ABO_1563).
* meso-Tartaric acid <=> 2-Hydroxy-3-oxosuccinate. meso-Tartaric acid + NAD+ <=> 2-Hydroxy-3-oxosuccinate + NADH + H+ (R02545, EC 1.1.1.93). Catalysed by tartrate dehydrogenase/decarboxylase / D-malate dehydrogenase: tdh (ABO_0510).
* (R,R)-Tartaric acid <=> 2-Hydroxy-3-oxosuccinate. (R,R)-Tartaric acid + NAD+ <=> 2-Hydroxy-3-oxosuccinate + NADH + H+ (R06180, EC 1.1.1.93). Catalysed by tartrate dehydrogenase/decarboxylase / D-malate dehydrogenase: tdh.

Modules complete in this genome:
* Glyoxylate cycle (M00012)
* Glycine cleavage system (M00621)
